One subsystem of EMBL GEMs Parapedobacter composti DSM 22900, a genome-scale metabolic model of Parapedobacter composti DSM 22900: 6 reactions and 4 genes.
The model file names no subsystems; reactions are grouped by the subsystem or pathway that their identifiers have in BiGG, VMH, KEGG or MetaCyc, so a group may be only a fragment of its pathway.

reaction | equation | compartment | EC | gene rule | PMID
5 carboxymethyl 2 hydroxymuconate delta isomerase | 5-Carboxymethyl-2-hydroxymuconate -> 5-Carboxy-2-oxohept-3-enedioate | cytosol | 5.3.3.10 | WP_090974398.1 | -
5 carboxy 2 oxohept 3 enedioate decarboxylation | H+ + 5-Carboxy-2-oxohept-3-enedioate -> CO2 + 2-Hydroxyhepta-2-4-dienedioate | cytosol | - | WP_090970164.1 or WP_090973991.1 | -
2hh24dd hydratase | H2O + 2-Hydroxyhepta-2-4-dienedioate -> 4-Hydroxy-2-ketopimelate | cytosol | - | - | -
4h2kpi Lyase | 4-Hydroxy-2-ketopimelate -> Pyruvate + Succinic semialdehyde | cytosol | 4.1.2.52 | - | -
4 hydroxyphenylacetate 3 monooxygenase nadh | H+ + NADH + O2 + 4-Hydroxyphenylacetate -> H2O + NAD+ + 3-4-Dihydroxyphenylacetate | cytosol | 1.14.14.9 | WP_090973316.1 | -
3 4 dihydroxyphenylacetate 2 3 dioxygenase | O2 + 3-4-Dihydroxyphenylacetate -> H+ + 2-Hydroxy-5-carboxymethylmuconate-Semialdehyde | cytosol | 1.13.11.15 | - | -

Subsystem: 4 hydroxyphenylacetate catabolism